Organism: Erythranthe guttata. PlantSEED functional roles with their genes and reactions; genes were assigned by protein similarity to curated Arabidopsis enzymes.

Hexokinase (EC 2.7.1.1)
  genes: Migut.D00635.1, Migut.D00988.1, Migut.I00956.1, Migut.J01098.1
  ATP + beta-D-Glucose <=> ADP + H+ + beta-D-Glucose 6-phosphate
  ATP + MANNOSE <=> ADP + H+ + D-mannose-6-phosphate
  ATP + alpha-D-Galactose <=> ADP + H+ + D-Galactose 1-phosphate
  ATP + alpha-D-Glucose <=> ADP + H+ + alpha-D-Glucose 6-phosphate
  ATP + beta-D-Fructose <=> ADP + H+ + beta-D-Fructose 6-phosphate
1,4-alpha-glucan phosphorylase (EC 2.4.1.1)
  genes: Migut.H00646.1, Migut.L01207.1, Migut.N00814.1, Migut.M01109.1
  Phosphate => Glucose-1-phosphate
Phosphoglucomutase (EC 5.4.2.2)
  genes: Migut.E00456.1, Migut.F01162.1
  Glucose-1-phosphate <=> alpha-D-Glucose 6-phosphate
Beta-amylase (EC 3.2.1.2)
  genes: Migut.A00486.1, Migut.B01748.1, Migut.E00900.1, Migut.E00813.1, Migut.N01443.1, Migut.M00388.1, Migut.M00386.1, Migut.O00834.1, Migut.G00212.1, Migut.E00648.1, Migut.G00595.1, Migut.G00594.1
  H2O + CPD-13198 <=> Maltose + Amylopectin
  H2O => Maltose
  H2O => alpha-Maltose
  H2O + CPD-13198 <=> Maltose + Branched-Unphos-Amylopectin-Tails
Starch, water dikinase (EC 2.7.9.4)
  genes: Migut.L01476.1
  H2O + ATP + Starch <=> Phosphate + AMP + 6-Phosphogluco-Amylopectins
Phosphoglucan, water dikinase (EC 2.7.9.5)
  genes: Migut.N03329.1
  H2O + ATP + 6-Phosphogluco-Amylopectins <=> Phosphate + AMP + 6-Phosphoglc-3-Phosphoglc-Amylopectins
4-alpha-glucanotransferase (amylomaltase) (EC 2.4.1.25)
  genes: Migut.K00161.1, Migut.L00074.1
  alpha-D-Glucose + Long-linear-glucans <=> 2 Short-glucans
  D-Glucose => Amylotriose
Alpha-amylase (EC 3.2.1.1)
  genes: Migut.C00580.1, Migut.E00112.1
  H2O + Long-linear-glucans <=> Short-glucans
  H2O + Starch <=> Large-branched-glucans
Starch debranching enzyme, pullulanase (EC 3.2.1.142)
  genes: Migut.F01920.1
  H2O + Large-branched-glucans <=> Long-linear-glucans
Alpha-glucosidase (EC 3.2.1.20)
  genes: Migut.E01363.1, Migut.E01361.1, Migut.A00539.1
  H2O + alpha-Maltose <=> 2 alpha-D-Glucose
Phosphoglucan phosphatase DSP4/SEX4 (EC 3.1.3.-)
  genes: Migut.F01891.1
  H2O + 6-Phosphogluco-Amylopectins <=> Phosphate + CPD-13198
Starch debranching enzyme, isoamylase (EC 3.2.1.68)
  genes: Migut.J00824.1, Migut.C00087.1
  H2O + Branched-Unphos-Amylopectin-Tails <=> Amylopectin + Linear-Malto-Oligosaccharides

PlantSEED subsystem: Starch degradation.
Class: Carbohydrates
MetaCyc pathways covered: starch degradation II